Acetyl-CoA biosynthesis in Phytophthora aleatoria

Class: Metabolic intermediate biosynthesis. Proteins placed by automatic annotation (unreviewed entries).

Sub-pathway: acetyl-CoA from acetate
Step 1 of 2: acetate kinase (EC 2.7.2.1). Genes: JG688_00004558 (A0A8J5J9C6)
  acetate + ATP = acetyl phosphate + ADP [RHEA:11352]
